Organism: Caldilinea aerophila DSM 14535 = NBRC 104270. Proteins placed by automatic annotation (unreviewed entries).

Sub-pathway: 7,8-dihydroneopterin triphosphate from GTP
Step 1 of 1: GTP cyclohydrolase I (EC 3.5.4.16). Genes: folE2 (CLDAP_28270, I0I6H9)
  GTP + H2O = 7,8-dihydroneopterin 3'-triphosphate + formate + H(+) [RHEA:17473]

Pathway: 7,8-dihydroneopterin triphosphate biosynthesis (cofactor biosynthesis) in Caldilinea aerophila DSM 14535 = NBRC 104270.
